Galactose metabolism in Osmerus mordax

Class: Carbohydrate metabolism. Proteins placed by automatic annotation (unreviewed entries).

Member: UDP-glucose 4-epimerase (EC 5.1.3.2); UDP-N-acetylglucosamine 4-epimerase (EC 5.1.3.7). Genes: GALE (C1BJP2)
  UDP-alpha-D-glucose = UDP-alpha-D-galactose [RHEA:22168]
  UDP-N-acetyl-alpha-D-glucosamine = UDP-N-acetyl-alpha-D-galactosamine [RHEA:20517]
